Teichoic acid biosynthesis - Chitinophaga agri
KEGG pathway chih00552
Organism: Chitinophaga agri (Prokaryotes > Bacteria > Bacteroidota > Chitinophaga)
Derived from the reference map by orthology, which does not show that the pathway is active here.
Class: Metabolism > Glycan biosynthesis and metabolism

Reactions:
  di-trans,poly-cis-Undecaprenyl diphosphate => di-trans,poly-cis-Undecaprenyl phosphate. di-trans,poly-cis-Undecaprenyl diphosphate + H2O <=> di-trans,poly-cis-Undecaprenyl phosphate + Orthophosphate (R05627, EC 3.6.1.27). Catalysed by undecaprenyl-diphosphatase: GWR21_21840.
  UDP-N-acetyl-D-glucosamine + di-trans,poly-cis-Undecaprenyl phosphate => N-Acetyl-alpha-D-glucosaminyl-diphospho-ditrans,octacis-undecaprenol. UDP-N-acetyl-D-glucosamine + di-trans,poly-cis-Undecaprenyl phosphate <=> N-Acetyl-alpha-D-glucosaminyl-diphospho-ditrans,octacis-undecaprenol + UMP (R12859, EC 2.7.8.33). Catalysed by UDP-GlcNAc:undecaprenyl-phosphate/decaprenyl-phosphate GlcNAc-1-phosphate transferase: GWR21_17610.
